Organism: Aeoliella mucimassa Pan181, genome GCF_007748035.1 (Planctomycetota); 6 of 12 orthologous groups of one pathway present.

- MenH, 2-succinyl-6-hydroxy-2,4-cyclohexadiene-1-carboxylate synthase (COG0596; EC 4.2.99.20): Pan181_RS03310 (WP_145245473.1, 222 aa), Pan181_RS05050 (WP_145245798.1, 261 aa), Pan181_RS10255 (WP_145246725.1, 336 aa), Pan181_RS12915 (WP_145247228.1, 263 aa), Pan181_RS20960 (WP_145249763.1, 299 aa)
- MenE/FadK, O-succinylbenzoic acid-CoA ligase (COG0318; EC 6.2.1.26): Pan181_RS06160 (WP_145245997.1, 556 aa), Pan181_RS08390 (WP_197529046.1, 1136 aa), Pan181_RS19070 (WP_145249127.1, 739 aa), Pan181_RS20135 (WP_145249487.1, 1184 aa), Pan181_RS21525 (WP_145249979.1, 562 aa)
- FadM, 1,4-dihydroxy-2-naphthoyl-CoA hydrolase (COG0824; EC 3.1.2.28): Pan181_RS07470 (WP_145246236.1, 165 aa), Pan181_RS07960 (WP_145246323.1, 141 aa), Pan181_RS16155 (WP_197528415.1, 129 aa)
- MqnA, Chorismate dehydratase (COG1427; EC 4.2.1.151): Pan181_RS12825 (WP_145247211.1, 283 aa)
- MtnN, Futalosine hydrolase (COG0775; EC 3.2.2.26): Pan181_RS07900 (WP_197529026.1, 262 aa)
- MqnD, 1,4-dihydroxy-6-naphtoate synthase (COG2107; EC 4.1.-.-): Pan181_RS18380 (WP_145248905.1, 286 aa)
Not found in this genome: MenF (COG1169), MenD (COG1165), MenC (COG1441), MenB (COG0447), MenA (COG1575), Add (COG1816)

Pathway or system: Menaquinone biosynthesis.
